Serine biosynthesis in Bacillus anthracis Ames

Genome GCF_000007845.1 (Bacilli); 3 of 4 orthologous groups present.

- SerA, Phosphoglycerate dehydrogenase (COG0111; EC 1.1.1.95): BA_RS15680 (WP_000490247.1, 390 aa)
- SerC, Phosphoserine aminotransferase (COG1932; EC 2.6.1.52): BA_RS15685 (WP_000442931.1, 360 aa)
- GlyA, Glycine/serine hydroxymethyltransferase (COG0112; EC 2.1.2.1): BA_RS26200 (WP_000349814.1, 413 aa)
Not found in this genome: SerB (COG0560)
